# Chromatin organisation > post-translational histone modification > histone lysine methylation > class-I histone methyltransferase activities > PRC2 histone methylation complex > VRN/FIS/EMF core subcomplexes

Organism: Elaeis guineensis
Source: MapMan bin assignment (PLAZA 5.0)

Chromatin organisation > post-translational histone modification > histone lysine methylation > class-I histone methyltransferase activities > PRC2 histone methylation complex > VRN/FIS/EMF core subcomplexes > component MSI1 (2):
- p5.00_sc00161_p0023
- p5.00_sc00010_p0066

Chromatin organisation > post-translational histone modification > histone lysine methylation > class-I histone methyltransferase activities > PRC2 histone methylation complex > VRN/FIS/EMF core subcomplexes > component FIE (1):
- p5.00_sc00320_p0003

Chromatin organisation > post-translational histone modification > histone lysine methylation > class-I histone methyltransferase activities > PRC2 histone methylation complex > VRN/FIS/EMF core subcomplexes > component EMF2/VRN2/FIS2 (3):
- p5.00_sc00284_p0011
- p5.00_sc00076_p0039
- p5.00_sc00062_p0035

Chromatin organisation > post-translational histone modification > histone lysine methylation > class-I histone methyltransferase activities > PRC2 histone methylation complex > VRN/FIS/EMF core subcomplexes > catalytic component CLF/SWN/MEA (3):
p5.00_sc00004_p0014 p5.00_sc00033_p0241 p5.00_sc00080_p0112

Identifier: 12.3.3.2.1.1
Parent bin: Chromatin organisation > post-translational histone modification > histone lysine methylation > class-I histone methyltransferase activities > PRC2 histone methylation complex
Child terms with annotated genes: Chromatin organisation > post-translational histone modification > histone lysine methylation > class-I histone methyltransferase activities > PRC2 histone methylation complex > VRN/FIS/EMF core subcomplexes > component MSI1 (2); Chromatin organisation > post-translational histone modification > histone lysine methylation > class-I histone methyltransferase activities > PRC2 histone methylation complex > VRN/FIS/EMF core subcomplexes > component FIE (1); Chromatin organisation > post-translational histone modification > histone lysine methylation > class-I histone methyltransferase activities > PRC2 histone methylation complex > VRN/FIS/EMF core subcomplexes > component EMF2/VRN2/FIS2 (3); Chromatin organisation > post-translational histone modification > histone lysine methylation > class-I histone methyltransferase activities > PRC2 histone methylation complex > VRN/FIS/EMF core subcomplexes > catalytic component CLF/SWN/MEA (3)
